# Thecc1EG000436 targets

Organism: Theobroma cacao
Source: PlantRegMap
Method: promoter scan with the factor's binding motif, no further support

Genes with the motif in their promoter (1674):
Thecc1EG001467, Thecc1EG025191, Thecc1EG016650, Thecc1EG019454, Thecc1EG015144, Thecc1EG035181, Thecc1EG039313, Thecc1EG011803, Thecc1EG012091, Thecc1EG014300, Thecc1EG005103, Thecc1EG026005, Thecc1EG015028, Thecc1EG030446, Thecc1EG022083, Thecc1EG006581, Thecc1EG036377, Thecc1EG005947, Thecc1EG001568, Thecc1EG000729, Thecc1EG017276, Thecc1EG005262, Thecc1EG034063, Thecc1EG042967, Thecc1EG028956,
Thecc1EG007432, Thecc1EG010986, Thecc1EG003980, Thecc1EG039646, Thecc1EG017232, Thecc1EG043286, Thecc1EG038168, Thecc1EG000088, Thecc1EG014563, Thecc1EG027978, Thecc1EG010223, Thecc1EG037484, Thecc1EG022233, Thecc1EG022116, Thecc1EG006302, Thecc1EG026918, Thecc1EG010724, Thecc1EG008354, Thecc1EG012280, Thecc1EG018424, Thecc1EG002568, Thecc1EG007436, Thecc1EG002905, Thecc1EG042607, Thecc1EG041354,
Thecc1EG036577, Thecc1EG021794, Thecc1EG007967, Thecc1EG020698, Thecc1EG032474, Thecc1EG002721, Thecc1EG016224, Thecc1EG025211, Thecc1EG026148, Thecc1EG021938, Thecc1EG013925, Thecc1EG041985, Thecc1EG015054, Thecc1EG013773, Thecc1EG025560, Thecc1EG042300, Thecc1EG007150, Thecc1EG037399, Thecc1EG037248, Thecc1EG002110, Thecc1EG019764, Thecc1EG041487, Thecc1EG044746, Thecc1EG011389, Thecc1EG026183,
Thecc1EG026623, Thecc1EG020309, Thecc1EG021739, Thecc1EG026181, Thecc1EG038202, Thecc1EG001447, Thecc1EG036829, Thecc1EG033983, Thecc1EG034041, Thecc1EG043934, Thecc1EG038870, Thecc1EG000106, Thecc1EG027057, Thecc1EG043216, Thecc1EG036375, Thecc1EG041645, Thecc1EG014170, Thecc1EG004999, Thecc1EG025892, Thecc1EG046995, Thecc1EG006024, Thecc1EG006231, Thecc1EG016881, Thecc1EG021128, Thecc1EG026184,
Thecc1EG035252, Thecc1EG034454, Thecc1EG004295, Thecc1EG041879, Thecc1EG021239, Thecc1EG001031, Thecc1EG029870, Thecc1EG004543, Thecc1EG006977, Thecc1EG006548, Thecc1EG007740, Thecc1EG030341, Thecc1EG007517, Thecc1EG001890, Thecc1EG033008, Thecc1EG007183, Thecc1EG001244, Thecc1EG041878, Thecc1EG024764, Thecc1EG012768, Thecc1EG024161, Thecc1EG000652, Thecc1EG005070, Thecc1EG040383, Thecc1EG014860,
Thecc1EG045327, Thecc1EG007181, Thecc1EG005203, Thecc1EG020273, Thecc1EG037425, Thecc1EG009681, Thecc1EG021008, Thecc1EG035145, Thecc1EG005310, Thecc1EG047092, Thecc1EG037819, Thecc1EG036228, Thecc1EG019173, Thecc1EG040613, Thecc1EG017094, Thecc1EG010787, Thecc1EG028684, Thecc1EG017018, Thecc1EG000468, Thecc1EG007494, Thecc1EG042729, Thecc1EG043275, Thecc1EG021228, Thecc1EG021921, Thecc1EG031929,
Thecc1EG034263, Thecc1EG001933, Thecc1EG011490, Thecc1EG042420, Thecc1EG020661, Thecc1EG018774, Thecc1EG040723, Thecc1EG001430, Thecc1EG010392, Thecc1EG036047, Thecc1EG004135, Thecc1EG014774, Thecc1EG036480, Thecc1EG034894, Thecc1EG031382, Thecc1EG022876, Thecc1EG039967, Thecc1EG015319, Thecc1EG038048, Thecc1EG022397, Thecc1EG044434, Thecc1EG028910, Thecc1EG014544, Thecc1EG001609, Thecc1EG004685,
Thecc1EG012327, Thecc1EG017884, Thecc1EG010825, Thecc1EG005231, Thecc1EG013400, Thecc1EG006650, Thecc1EG020439, Thecc1EG025221, Thecc1EG017838, Thecc1EG036275, Thecc1EG007437, Thecc1EG034004, Thecc1EG029562, Thecc1EG015879, Thecc1EG036828, Thecc1EG034351, Thecc1EG031744, Thecc1EG005396, Thecc1EG005789, Thecc1EG017284, Thecc1EG011473, Thecc1EG036292, Thecc1EG004989, Thecc1EG019241, Thecc1EG000663,
Thecc1EG016070, Thecc1EG027293, Thecc1EG040944, Thecc1EG038007, Thecc1EG034612, Thecc1EG021901, Thecc1EG007354, Thecc1EG011021, Thecc1EG027369, Thecc1EG037852, Thecc1EG046159, Thecc1EG006219, Thecc1EG042461, Thecc1EG042736, Thecc1EG021900, Thecc1EG006429, Thecc1EG014507, Thecc1EG015324, Thecc1EG012274, Thecc1EG022301, Thecc1EG011364, Thecc1EG026732, Thecc1EG037693, Thecc1EG022358, Thecc1EG010816,
Thecc1EG002176, Thecc1EG041796, Thecc1EG021412, Thecc1EG004683, Thecc1EG003925, Thecc1EG043303, Thecc1EG011075, Thecc1EG041898, Thecc1EG030616, Thecc1EG026000, Thecc1EG037379, Thecc1EG003585, Thecc1EG037635, Thecc1EG005053, Thecc1EG039974, Thecc1EG015081, Thecc1EG000562, Thecc1EG019270, Thecc1EG042862, Thecc1EG005122, Thecc1EG028106, Thecc1EG041989, Thecc1EG025855, Thecc1EG005531, Thecc1EG025523,
Thecc1EG025973, Thecc1EG015543, Thecc1EG006822, Thecc1EG010479, Thecc1EG000066, Thecc1EG027303, Thecc1EG025045, Thecc1EG042176, Thecc1EG035219, Thecc1EG020704, Thecc1EG024624, Thecc1EG010400, Thecc1EG034589, Thecc1EG037871, Thecc1EG008169, Thecc1EG006067, Thecc1EG002767, Thecc1EG034024, Thecc1EG012562, Thecc1EG013401, Thecc1EG009367, Thecc1EG021870, Thecc1EG028711, Thecc1EG037486, Thecc1EG026905,
Thecc1EG026001, Thecc1EG040905, Thecc1EG041286, Thecc1EG007130, Thecc1EG022140, Thecc1EG007746, Thecc1EG037362, Thecc1EG014840, Thecc1EG000740, Thecc1EG025637, Thecc1EG042860, Thecc1EG038126, Thecc1EG032808, Thecc1EG000338, Thecc1EG006177, Thecc1EG027460, Thecc1EG040176, Thecc1EG004263, Thecc1EG026791, Thecc1EG003070, Thecc1EG020332, Thecc1EG031547, Thecc1EG044212, Thecc1EG001595, Thecc1EG041044,
Thecc1EG021990, Thecc1EG014163, Thecc1EG016363, Thecc1EG004235, Thecc1EG044211, Thecc1EG006087, Thecc1EG037563, Thecc1EG022087, Thecc1EG042970, Thecc1EG037366, Thecc1EG042795, Thecc1EG000615, Thecc1EG029931, Thecc1EG036423, Thecc1EG026706, Thecc1EG005873, Thecc1EG006622, Thecc1EG032940, Thecc1EG011321, Thecc1EG021744, Thecc1EG037841, Thecc1EG027147, Thecc1EG003843, Thecc1EG034120, Thecc1EG020734,
Thecc1EG030405, Thecc1EG006656, Thecc1EG030352, Thecc1EG011386, Thecc1EG029909, Thecc1EG041394, Thecc1EG039269, Thecc1EG010788, Thecc1EG030842, Thecc1EG027570, Thecc1EG036805, Thecc1EG000370, Thecc1EG022044, Thecc1EG015949, Thecc1EG047044, Thecc1EG002711, Thecc1EG034839, Thecc1EG025972, Thecc1EG030340, Thecc1EG012306, Thecc1EG008151, Thecc1EG038307, Thecc1EG012263, Thecc1EG010648, Thecc1EG007151,
Thecc1EG013719, Thecc1EG007431, Thecc1EG033924, Thecc1EG030051, Thecc1EG026990, Thecc1EG015820, Thecc1EG006731, Thecc1EG034366, Thecc1EG032232, Thecc1EG003004, Thecc1EG030579, Thecc1EG018692, Thecc1EG007598, Thecc1EG029073, Thecc1EG003298, Thecc1EG042701, Thecc1EG005827, Thecc1EG010932, Thecc1EG028280, Thecc1EG038703, Thecc1EG030196, Thecc1EG001025, Thecc1EG021745, Thecc1EG001317, Thecc1EG026362,
Thecc1EG025026, Thecc1EG032143, Thecc1EG047034, Thecc1EG018573, Thecc1EG021558, Thecc1EG020025, Thecc1EG030266, Thecc1EG015910, Thecc1EG026669, Thecc1EG014785, Thecc1EG020532, Thecc1EG021981, Thecc1EG043119, Thecc1EG034738, Thecc1EG006072, Thecc1EG014390, Thecc1EG032837, Thecc1EG026691, Thecc1EG010230, Thecc1EG021415, Thecc1EG020399, Thecc1EG035897, Thecc1EG004344, Thecc1EG006543, Thecc1EG045493,
Thecc1EG000348, Thecc1EG021450, Thecc1EG041887, Thecc1EG032320, Thecc1EG003905, Thecc1EG034223, Thecc1EG041584, Thecc1EG022194, Thecc1EG011892, Thecc1EG037121, Thecc1EG045324, Thecc1EG007817, Thecc1EG010968, Thecc1EG024143, Thecc1EG030437, Thecc1EG020584, Thecc1EG019729, Thecc1EG030970, Thecc1EG021655, Thecc1EG042808, Thecc1EG015444, Thecc1EG022977, Thecc1EG039204, Thecc1EG029824, Thecc1EG027193,
Thecc1EG016821, Thecc1EG004361, Thecc1EG004471, Thecc1EG006465, Thecc1EG001947, Thecc1EG025212, Thecc1EG032532, Thecc1EG019511, Thecc1EG026234, Thecc1EG016134, Thecc1EG019690, Thecc1EG016211, Thecc1EG001227, Thecc1EG005092, Thecc1EG020739, Thecc1EG016396, Thecc1EG011702, Thecc1EG037040, Thecc1EG021961, Thecc1EG030977, Thecc1EG026597, Thecc1EG041005, Thecc1EG034286, Thecc1EG023383, Thecc1EG028363,
Thecc1EG032394, Thecc1EG029193, Thecc1EG018743, Thecc1EG040285, Thecc1EG016395, Thecc1EG020445, Thecc1EG015561, Thecc1EG016550, Thecc1EG026689, Thecc1EG006851, Thecc1EG043322, Thecc1EG034220, Thecc1EG017257, Thecc1EG021536, Thecc1EG012750, Thecc1EG005946, Thecc1EG034128, Thecc1EG039613, Thecc1EG031295, Thecc1EG006585, Thecc1EG026407, Thecc1EG008612, Thecc1EG017487, Thecc1EG030263, Thecc1EG019925,
Thecc1EG045494, Thecc1EG025216, Thecc1EG040997, Thecc1EG011751, Thecc1EG025564, Thecc1EG029808, Thecc1EG043902, Thecc1EG007239, Thecc1EG025800, Thecc1EG030348, Thecc1EG035065, Thecc1EG028016, Thecc1EG014256, Thecc1EG020791, Thecc1EG006722, Thecc1EG014764, Thecc1EG034751, Thecc1EG030193, Thecc1EG033898, Thecc1EG037707, Thecc1EG014766, Thecc1EG016637, Thecc1EG026634, Thecc1EG041332, Thecc1EG034905,
Thecc1EG034058, Thecc1EG011195, Thecc1EG024145, Thecc1EG024747, Thecc1EG011602, Thecc1EG032992, Thecc1EG016675, Thecc1EG016527, Thecc1EG011775, Thecc1EG005844, Thecc1EG018835, Thecc1EG012249, Thecc1EG007929, Thecc1EG042755, Thecc1EG034267, Thecc1EG034196, Thecc1EG028581, Thecc1EG006156, Thecc1EG031363, Thecc1EG030009, Thecc1EG014798, Thecc1EG030539, Thecc1EG033009, Thecc1EG020884, Thecc1EG034194,
Thecc1EG029075, Thecc1EG033965, Thecc1EG007357, Thecc1EG016140, Thecc1EG037538, Thecc1EG042056, Thecc1EG034042, Thecc1EG029736, Thecc1EG020983, Thecc1EG028763, Thecc1EG000107, Thecc1EG027410, Thecc1EG030640, Thecc1EG025025, Thecc1EG005034, Thecc1EG017349, Thecc1EG034008, Thecc1EG035119, Thecc1EG001868, Thecc1EG041589, Thecc1EG005964, Thecc1EG032200, Thecc1EG021922, Thecc1EG044503, Thecc1EG014757,
Thecc1EG041621, Thecc1EG040961, Thecc1EG016564, Thecc1EG031445, Thecc1EG000068, Thecc1EG012207, Thecc1EG036730, Thecc1EG017226, Thecc1EG038871, Thecc1EG022003, Thecc1EG002959, Thecc1EG037560, Thecc1EG044269, Thecc1EG036788, Thecc1EG041907, Thecc1EG027587, Thecc1EG031384, Thecc1EG041797, Thecc1EG016284, Thecc1EG040664, Thecc1EG009742, Thecc1EG038846, Thecc1EG004779, Thecc1EG029823, Thecc1EG033795,
Thecc1EG038577, Thecc1EG020039, Thecc1EG007385, Thecc1EG029918, Thecc1EG010623, Thecc1EG006097, Thecc1EG015604, Thecc1EG031982, Thecc1EG014470, Thecc1EG017427, Thecc1EG033833, Thecc1EG030559, Thecc1EG017061, Thecc1EG036801, Thecc1EG016392, Thecc1EG016186, Thecc1EG040742, Thecc1EG033215, Thecc1EG029748, Thecc1EG004534, Thecc1EG016474, Thecc1EG016141, Thecc1EG035250, Thecc1EG006316, Thecc1EG001369,
Thecc1EG021567, Thecc1EG007059, Thecc1EG016496, Thecc1EG015753, Thecc1EG045123, Thecc1EG041816, Thecc1EG005633, Thecc1EG033966, Thecc1EG019350, Thecc1EG033940, Thecc1EG005610, Thecc1EG021763, Thecc1EG008719, Thecc1EG013922, Thecc1EG024785, Thecc1EG019473, Thecc1EG015748, Thecc1EG034733, Thecc1EG041762, Thecc1EG015490, Thecc1EG041856, Thecc1EG029837, Thecc1EG006658, Thecc1EG015427, Thecc1EG010587,
Thecc1EG010874, Thecc1EG037580, Thecc1EG028410, Thecc1EG024718, Thecc1EG004782, Thecc1EG000776, Thecc1EG034283, Thecc1EG033770, Thecc1EG038139, Thecc1EG001513, Thecc1EG035071, Thecc1EG036903, Thecc1EG000399, Thecc1EG035245, Thecc1EG033786, Thecc1EG001144, Thecc1EG046769, Thecc1EG033747, Thecc1EG015717, Thecc1EG035026, Thecc1EG006298, Thecc1EG029218, Thecc1EG019599, Thecc1EG023152, Thecc1EG006133,
Thecc1EG034819, Thecc1EG033484, Thecc1EG003961, Thecc1EG019372, Thecc1EG029178, Thecc1EG026587, Thecc1EG034291, Thecc1EG005021, Thecc1EG005403, Thecc1EG017990, Thecc1EG005949, Thecc1EG021133, Thecc1EG038183, Thecc1EG038016, Thecc1EG000509, Thecc1EG030903, Thecc1EG000570, Thecc1EG012275, Thecc1EG006720, Thecc1EG010931, Thecc1EG016347, Thecc1EG036834, Thecc1EG041341, Thecc1EG005269, Thecc1EG042741,
Thecc1EG002958, Thecc1EG010550, Thecc1EG045335, Thecc1EG021449, Thecc1EG047057, Thecc1EG036774, Thecc1EG020907, Thecc1EG005059, Thecc1EG000498, Thecc1EG030290, Thecc1EG020900, Thecc1EG029414, Thecc1EG006344, Thecc1EG002254, Thecc1EG026654, Thecc1EG037251, Thecc1EG035068, Thecc1EG021120, Thecc1EG041547, Thecc1EG031287, Thecc1EG046978, Thecc1EG024162, Thecc1EG019796, Thecc1EG006773, Thecc1EG029900,
Thecc1EG012231, Thecc1EG009773, Thecc1EG014471, Thecc1EG020583, Thecc1EG012889, Thecc1EG035660, Thecc1EG037235, Thecc1EG044595, Thecc1EG018487, Thecc1EG001473, Thecc1EG037924, Thecc1EG038574, Thecc1EG014361, Thecc1EG011363, Thecc1EG014113, Thecc1EG032486, Thecc1EG037331, Thecc1EG001905, Thecc1EG034420, Thecc1EG034953, Thecc1EG030779, Thecc1EG006180, Thecc1EG034509, Thecc1EG024571, Thecc1EG022355,
Thecc1EG040461, Thecc1EG036791, Thecc1EG014719, Thecc1EG022719, Thecc1EG015346, Thecc1EG007522, Thecc1EG016928, Thecc1EG008373, Thecc1EG030289, Thecc1EG007061, Thecc1EG028351, Thecc1EG017242, Thecc1EG038889, Thecc1EG042812, Thecc1EG045561, Thecc1EG022069, Thecc1EG015080, Thecc1EG002748, Thecc1EG015564, Thecc1EG040754, Thecc1EG006343, Thecc1EG001150, Thecc1EG030592, Thecc1EG026412, Thecc1EG046279,
Thecc1EG012233, Thecc1EG024241, Thecc1EG001164, Thecc1EG020034, Thecc1EG036270, Thecc1EG041658, Thecc1EG016257, Thecc1EG007141, Thecc1EG012913, Thecc1EG022608, Thecc1EG016862, Thecc1EG037243, Thecc1EG008063, Thecc1EG005306, Thecc1EG042055, Thecc1EG016198, Thecc1EG014855, Thecc1EG008094, Thecc1EG042664, Thecc1EG011149, Thecc1EG025027, Thecc1EG010681, Thecc1EG000390, Thecc1EG016715, Thecc1EG034514,
Thecc1EG025136, Thecc1EG021652, Thecc1EG034399, Thecc1EG025474, Thecc1EG043038, Thecc1EG022356, Thecc1EG016050, Thecc1EG037395, Thecc1EG001476, Thecc1EG026847, Thecc1EG028696, Thecc1EG008239, Thecc1EG046739, Thecc1EG029860, Thecc1EG005370, Thecc1EG016082, Thecc1EG011640, Thecc1EG033990, Thecc1EG036022, Thecc1EG015234, Thecc1EG024871, Thecc1EG022481, Thecc1EG043387, Thecc1EG037549, Thecc1EG027289,
Thecc1EG031864, Thecc1EG034262, Thecc1EG040549, Thecc1EG016010, Thecc1EG030630, Thecc1EG017370, Thecc1EG037837, Thecc1EG036996, Thecc1EG010158, Thecc1EG010814, Thecc1EG033518, Thecc1EG046267, Thecc1EG005448, Thecc1EG022426, Thecc1EG041620, Thecc1EG003029, Thecc1EG011995, Thecc1EG025742, Thecc1EG040599, Thecc1EG012214, Thecc1EG029261, Thecc1EG007519, Thecc1EG037724, Thecc1EG027675, Thecc1EG030875,
Thecc1EG007757, Thecc1EG001366, Thecc1EG039757, Thecc1EG035511, Thecc1EG040842, Thecc1EG024758, Thecc1EG037711, Thecc1EG037980, Thecc1EG047097, Thecc1EG016308, Thecc1EG041939, Thecc1EG037368, Thecc1EG040332, Thecc1EG001815, Thecc1EG040805, Thecc1EG019109, Thecc1EG007543, Thecc1EG015165, Thecc1EG024085, Thecc1EG035747, Thecc1EG026573, Thecc1EG035643, Thecc1EG036794, Thecc1EG025547, Thecc1EG042136,
Thecc1EG007377, Thecc1EG036793, Thecc1EG014711, Thecc1EG033068, Thecc1EG019085, Thecc1EG006211, Thecc1EG044369, Thecc1EG024386, Thecc1EG006699, Thecc1EG036352, Thecc1EG023988, Thecc1EG006212, Thecc1EG011720, Thecc1EG025156, Thecc1EG034487, Thecc1EG032174, Thecc1EG016497, Thecc1EG007384, Thecc1EG040241, Thecc1EG008249, Thecc1EG021910, Thecc1EG029260, Thecc1EG018814, Thecc1EG022421, Thecc1EG021034,
Thecc1EG028765, Thecc1EG021715, Thecc1EG016457, Thecc1EG007556, Thecc1EG002926, Thecc1EG007069, Thecc1EG045491, Thecc1EG007700, Thecc1EG005247, Thecc1EG006066, Thecc1EG027550, Thecc1EG009743, Thecc1EG006217, Thecc1EG042196, Thecc1EG005416, Thecc1EG020904, Thecc1EG033266, Thecc1EG014768, Thecc1EG008325, Thecc1EG030298, Thecc1EG029326, Thecc1EG016169, Thecc1EG026233, Thecc1EG017038, Thecc1EG034695,
Thecc1EG039890, Thecc1EG037579, Thecc1EG001246, Thecc1EG042270, Thecc1EG028630, Thecc1EG034455, Thecc1EG027457, Thecc1EG045249, Thecc1EG029145, Thecc1EG033832, Thecc1EG022180, Thecc1EG005082, Thecc1EG002019, Thecc1EG000385, Thecc1EG016955, Thecc1EG041460, Thecc1EG005424, Thecc1EG008721, Thecc1EG017424, Thecc1EG015381, Thecc1EG001367, Thecc1EG047058, Thecc1EG036359, Thecc1EG001022, Thecc1EG041353,
Thecc1EG004550, Thecc1EG004817, Thecc1EG015569, Thecc1EG021418, Thecc1EG034247, Thecc1EG014020, Thecc1EG043170, Thecc1EG011489, Thecc1EG004311, Thecc1EG010144, Thecc1EG021944, Thecc1EG011850, Thecc1EG016170, Thecc1EG011716, Thecc1EG006218, Thecc1EG023671, Thecc1EG029357, Thecc1EG036892, Thecc1EG026754, Thecc1EG000387, Thecc1EG023866, Thecc1EG038909, Thecc1EG002173, Thecc1EG038829, Thecc1EG037612,
Thecc1EG005569, Thecc1EG041684, Thecc1EG015513, Thecc1EG018972, Thecc1EG035034, Thecc1EG003902, Thecc1EG012789, Thecc1EG001023, Thecc1EG024872, Thecc1EG036823, Thecc1EG026904, Thecc1EG030194, Thecc1EG022396, Thecc1EG015383, Thecc1EG004032, Thecc1EG038623, Thecc1EG037802, Thecc1EG046712, Thecc1EG012838, Thecc1EG016863, Thecc1EG015424, Thecc1EG002857, Thecc1EG036913, Thecc1EG004475, Thecc1EG029820,
Thecc1EG037868, Thecc1EG041186, Thecc1EG015687, Thecc1EG022858, Thecc1EG016426, Thecc1EG010819, Thecc1EG020108, Thecc1EG000898, Thecc1EG025042, Thecc1EG042687, Thecc1EG006466, Thecc1EG005409, Thecc1EG000061, Thecc1EG033021, Thecc1EG004625, Thecc1EG004990, Thecc1EG035027, Thecc1EG037020, Thecc1EG005717, Thecc1EG022133, Thecc1EG006398, Thecc1EG011864, Thecc1EG012499, Thecc1EG011358, Thecc1EG015161,
Thecc1EG037654, Thecc1EG043259, Thecc1EG006094, Thecc1EG006254, Thecc1EG007625, Thecc1EG015010, Thecc1EG002466, Thecc1EG008611, Thecc1EG034026, Thecc1EG012601, Thecc1EG001203, Thecc1EG019491, Thecc1EG015512, Thecc1EG042493, Thecc1EG014044, Thecc1EG024810, Thecc1EG010912, Thecc1EG034686, Thecc1EG044398, Thecc1EG034062, Thecc1EG004951, Thecc1EG030517, Thecc1EG032085, Thecc1EG037799, Thecc1EG039662,
Thecc1EG029570, Thecc1EG022211, Thecc1EG016500, Thecc1EG034900, Thecc1EG031308, Thecc1EG011599, Thecc1EG037615, Thecc1EG039627, Thecc1EG005845, Thecc1EG027068, Thecc1EG033775, Thecc1EG025713, Thecc1EG040721, Thecc1EG043089, Thecc1EG004362, Thecc1EG037725, Thecc1EG029415, Thecc1EG005609, Thecc1EG029658, Thecc1EG005145, Thecc1EG006286, Thecc1EG000916, Thecc1EG024509, Thecc1EG007481, Thecc1EG012724,
Thecc1EG001928, Thecc1EG007947, Thecc1EG009682, Thecc1EG021414, Thecc1EG023865, Thecc1EG035072, Thecc1EG030079, Thecc1EG000221, Thecc1EG010781, Thecc1EG037599, Thecc1EG025567, Thecc1EG034410, Thecc1EG005545, Thecc1EG006636, Thecc1EG014277, Thecc1EG030060, Thecc1EG029219, Thecc1EG000548, Thecc1EG034010, Thecc1EG011525, Thecc1EG033235, Thecc1EG014721, Thecc1EG022157, Thecc1EG022540, Thecc1EG046859,
Thecc1EG034189, Thecc1EG020103, Thecc1EG025371, Thecc1EG011996, Thecc1EG020901, Thecc1EG006828, Thecc1EG032199, Thecc1EG004400, Thecc1EG034221, Thecc1EG037236, Thecc1EG002153, Thecc1EG014511, Thecc1EG015365, Thecc1EG023960, Thecc1EG004920, Thecc1EG007352, Thecc1EG004463, Thecc1EG002285, Thecc1EG021223, Thecc1EG012216, Thecc1EG020222, Thecc1EG034473, Thecc1EG034066, Thecc1EG021839, Thecc1EG007818,
Thecc1EG035803, Thecc1EG015723, Thecc1EG002165, Thecc1EG000991, Thecc1EG015612, Thecc1EG004544, Thecc1EG042597, Thecc1EG035067, Thecc1EG029620, Thecc1EG037874, Thecc1EG036644, Thecc1EG043454, Thecc1EG016655, Thecc1EG008613, Thecc1EG006215, Thecc1EG020586, Thecc1EG034232, Thecc1EG020035, Thecc1EG035251, Thecc1EG008766, Thecc1EG025532, Thecc1EG033589, Thecc1EG041945, Thecc1EG041629, Thecc1EG020040,
Thecc1EG022080, Thecc1EG012217, Thecc1EG022516, Thecc1EG016606, Thecc1EG017278, Thecc1EG022068, Thecc1EG001676, Thecc1EG042578, Thecc1EG020443, Thecc1EG030767, Thecc1EG017288, Thecc1EG016121, Thecc1EG009825, Thecc1EG032165, Thecc1EG038934, Thecc1EG044761, Thecc1EG002167, Thecc1EG017067, Thecc1EG028416, Thecc1EG001909, Thecc1EG043360, Thecc1EG026198, Thecc1EG034480, Thecc1EG022621, Thecc1EG036592,
Thecc1EG039579, Thecc1EG036068, Thecc1EG041279, Thecc1EG020377, Thecc1EG029331, Thecc1EG026383, Thecc1EG021705, Thecc1EG014215, Thecc1EG006549, Thecc1EG030731, Thecc1EG029883, Thecc1EG015506, Thecc1EG037505, Thecc1EG011308, Thecc1EG035418, Thecc1EG000760, Thecc1EG032298, Thecc1EG027345, Thecc1EG035404, Thecc1EG029642, Thecc1EG016403, Thecc1EG022298, Thecc1EG000392, Thecc1EG041076, Thecc1EG041795,
Thecc1EG037308, Thecc1EG030629, Thecc1EG038061, Thecc1EG031332, Thecc1EG040803, Thecc1EG009162, Thecc1EG002327, Thecc1EG037661, Thecc1EG000166, Thecc1EG016983, Thecc1EG012666, Thecc1EG022601, Thecc1EG037398, Thecc1EG005224, Thecc1EG010725, Thecc1EG030439, Thecc1EG042670, Thecc1EG019492, Thecc1EG016710, Thecc1EG031685, Thecc1EG028774, Thecc1EG010559, Thecc1EG034227, Thecc1EG043087, Thecc1EG037468,
Thecc1EG026343, Thecc1EG001643, Thecc1EG010677, Thecc1EG000391, Thecc1EG041727, Thecc1EG022388, Thecc1EG024491, Thecc1EG041382, Thecc1EG044829, Thecc1EG025179, Thecc1EG041592, Thecc1EG034727, Thecc1EG005524, Thecc1EG036376, Thecc1EG002784, Thecc1EG028258, Thecc1EG002139, Thecc1EG038375, Thecc1EG021387, Thecc1EG001913, Thecc1EG043884, Thecc1EG046087, Thecc1EG006086, Thecc1EG007495, Thecc1EG014935,
Thecc1EG034048, Thecc1EG025196, Thecc1EG020746, Thecc1EG002147, Thecc1EG030356, Thecc1EG044260, Thecc1EG016098, Thecc1EG042704, Thecc1EG030735, Thecc1EG033158, Thecc1EG041873, Thecc1EG014920, Thecc1EG030448, Thecc1EG034453, Thecc1EG034212, Thecc1EG032408, Thecc1EG007469, Thecc1EG009598, Thecc1EG005408, Thecc1EG000590, Thecc1EG010591, Thecc1EG008843, Thecc1EG042811, Thecc1EG041219, Thecc1EG005215,
Thecc1EG030732, Thecc1EG021581, Thecc1EG001916, Thecc1EG037528, Thecc1EG041133, Thecc1EG015445, Thecc1EG039191, Thecc1EG008136, Thecc1EG040841, Thecc1EG035186, Thecc1EG016636, Thecc1EG006216, Thecc1EG014433, Thecc1EG005934, Thecc1EG019732, Thecc1EG008716, Thecc1EG004496, Thecc1EG041383, Thecc1EG005825, Thecc1EG036789, Thecc1EG040775, Thecc1EG011431, Thecc1EG028206, Thecc1EG037327, Thecc1EG017259,
Thecc1EG025500, Thecc1EG002343, Thecc1EG029209, Thecc1EG001479, Thecc1EG026833, Thecc1EG007313, Thecc1EG042713, Thecc1EG037487, Thecc1EG031682, Thecc1EG011448, Thecc1EG009090, Thecc1EG011990, Thecc1EG006178, Thecc1EG041671, Thecc1EG004902, Thecc1EG041906, Thecc1EG001134, Thecc1EG041605, Thecc1EG014327, Thecc1EG016385, Thecc1EG007373, Thecc1EG019313, Thecc1EG005259, Thecc1EG035015, Thecc1EG019130,
Thecc1EG007247, Thecc1EG002647, Thecc1EG037626, Thecc1EG025514, Thecc1EG025811, Thecc1EG038262, Thecc1EG035033, Thecc1EG011474, Thecc1EG028587, Thecc1EG012133, Thecc1EG037814, Thecc1EG021594, Thecc1EG011779, Thecc1EG021907, Thecc1EG045136, Thecc1EG004490, Thecc1EG022011, Thecc1EG010658, Thecc1EG019763, Thecc1EG011621, Thecc1EG020697, Thecc1EG006586, Thecc1EG029852, Thecc1EG012854, Thecc1EG020829,
Thecc1EG004987, Thecc1EG046773, Thecc1EG035450, Thecc1EG035505, Thecc1EG033837, Thecc1EG043012, Thecc1EG034696, Thecc1EG016514, Thecc1EG011959, Thecc1EG005447, Thecc1EG020572, Thecc1EG005038, Thecc1EG030317, Thecc1EG041644, Thecc1EG023151, Thecc1EG026431, Thecc1EG015146, Thecc1EG042294, Thecc1EG008126, Thecc1EG000982, Thecc1EG027306, Thecc1EG004291, Thecc1EG038138, Thecc1EG022073, Thecc1EG010393,
Thecc1EG026572, Thecc1EG022515, Thecc1EG012700, Thecc1EG022543, Thecc1EG042177, Thecc1EG041515, Thecc1EG006239, Thecc1EG016705, Thecc1EG012362, Thecc1EG015205, Thecc1EG041794, Thecc1EG000829, Thecc1EG020738, Thecc1EG025979, Thecc1EG006295, Thecc1EG006857, Thecc1EG030021, Thecc1EG000274, Thecc1EG004309, Thecc1EG045470, Thecc1EG026411, Thecc1EG017359, Thecc1EG030373, Thecc1EG000060, Thecc1EG030464,
Thecc1EG043306, Thecc1EG042540, Thecc1EG029672, Thecc1EG034608, Thecc1EG006814, Thecc1EG029854, Thecc1EG037162, Thecc1EG009328, Thecc1EG012996, Thecc1EG015877, Thecc1EG007433, Thecc1EG005355, Thecc1EG024937, Thecc1EG046765, Thecc1EG020996, Thecc1EG040725, Thecc1EG015566, Thecc1EG040566, Thecc1EG020902, Thecc1EG041685, Thecc1EG032411, Thecc1EG035634, Thecc1EG021682, Thecc1EG033957, Thecc1EG015439,
Thecc1EG040793, Thecc1EG042856, Thecc1EG029266, Thecc1EG034118, Thecc1EG006230, Thecc1EG027161, Thecc1EG018571, Thecc1EG040962, Thecc1EG015535, Thecc1EG028523, Thecc1EG001688, Thecc1EG005150, Thecc1EG000398, Thecc1EG044483, Thecc1EG025708, Thecc1EG002725, Thecc1EG024845, Thecc1EG036317, Thecc1EG034993, Thecc1EG020740, Thecc1EG010862, Thecc1EG035820, Thecc1EG039688, Thecc1EG023795, Thecc1EG037470,
Thecc1EG011750, Thecc1EG045465, Thecc1EG012360, Thecc1EG004308, Thecc1EG033814, Thecc1EG003560, Thecc1EG005501, Thecc1EG008374, Thecc1EG047086, Thecc1EG036876, Thecc1EG002206, Thecc1EG004136, Thecc1EG014925, Thecc1EG031080, Thecc1EG022967, Thecc1EG005267, Thecc1EG038026, Thecc1EG016526, Thecc1EG044775, Thecc1EG026253, Thecc1EG037846, Thecc1EG038424, Thecc1EG015201, Thecc1EG019500, Thecc1EG011541,
Thecc1EG022491, Thecc1EG028764, Thecc1EG037700, Thecc1EG025125, Thecc1EG021559, Thecc1EG042481, Thecc1EG046945, Thecc1EG012081, Thecc1EG046086, Thecc1EG011015, Thecc1EG000149, Thecc1EG012266, Thecc1EG010764, Thecc1EG043109, Thecc1EG018809, Thecc1EG024034, Thecc1EG011303, Thecc1EG007812, Thecc1EG028939, Thecc1EG011921, Thecc1EG046930, Thecc1EG029560, Thecc1EG000984, Thecc1EG035303, Thecc1EG042815,
Thecc1EG034360, Thecc1EG000622, Thecc1EG035488, Thecc1EG041446, Thecc1EG035455, Thecc1EG035350, Thecc1EG018751, Thecc1EG000750, Thecc1EG010269, Thecc1EG012211, Thecc1EG046992, Thecc1EG000571, Thecc1EG020838, Thecc1EG004222, Thecc1EG030609, Thecc1EG030919, Thecc1EG006388, Thecc1EG031349, Thecc1EG026619, Thecc1EG021098, Thecc1EG036889, Thecc1EG011851, Thecc1EG016001, Thecc1EG006589, Thecc1EG041779,
Thecc1EG004482, Thecc1EG029159, Thecc1EG006938, Thecc1EG015349, Thecc1EG020186, Thecc1EG027053, Thecc1EG029533, Thecc1EG025530, Thecc1EG027008, Thecc1EG034446, Thecc1EG014484, Thecc1EG025665, Thecc1EG023155, Thecc1EG000697, Thecc1EG015586, Thecc1EG011698, Thecc1EG016005, Thecc1EG021413, Thecc1EG030515, Thecc1EG015882, Thecc1EG004126, Thecc1EG003908, Thecc1EG000876, Thecc1EG037370, Thecc1EG003855,
Thecc1EG025735, Thecc1EG017953, Thecc1EG041709, Thecc1EG000986, Thecc1EG014102, Thecc1EG010474, Thecc1EG028737, Thecc1EG037876, Thecc1EG034361, Thecc1EG043146, Thecc1EG018688, Thecc1EG000358, Thecc1EG030632, Thecc1EG016355, Thecc1EG015658, Thecc1EG014391, Thecc1EG004899, Thecc1EG015182, Thecc1EG016135, Thecc1EG034339, Thecc1EG029391, Thecc1EG011701, Thecc1EG001273, Thecc1EG020840, Thecc1EG037744,
Thecc1EG012563, Thecc1EG010466, Thecc1EG025264, Thecc1EG007129, Thecc1EG018855, Thecc1EG021687, Thecc1EG012711, Thecc1EG020308, Thecc1EG016059, Thecc1EG045544, Thecc1EG006386, Thecc1EG013758, Thecc1EG021639, Thecc1EG025386, Thecc1EG037870, Thecc1EG006538, Thecc1EG037719, Thecc1EG046989, Thecc1EG016182, Thecc1EG011976, Thecc1EG004772, Thecc1EG034725, Thecc1EG021873, Thecc1EG016661, Thecc1EG046725,
Thecc1EG005695, Thecc1EG035642, Thecc1EG015162, Thecc1EG024853, Thecc1EG024731, Thecc1EG035690, Thecc1EG031496, Thecc1EG020871, Thecc1EG014388, Thecc1EG034023, Thecc1EG041218, Thecc1EG034485, Thecc1EG016408, Thecc1EG045543, Thecc1EG014843, Thecc1EG002333, Thecc1EG038440, Thecc1EG017203, Thecc1EG036302, Thecc1EG010432, Thecc1EG003962, Thecc1EG031068, Thecc1EG016647, Thecc1EG037346, Thecc1EG025260,
Thecc1EG047060, Thecc1EG011284, Thecc1EG040695, Thecc1EG011447, Thecc1EG017121, Thecc1EG037320, Thecc1EG000346, Thecc1EG005104, Thecc1EG000415, Thecc1EG005511, Thecc1EG021304, Thecc1EG034231, Thecc1EG011625, Thecc1EG031077, Thecc1EG007767, Thecc1EG040710, Thecc1EG021741, Thecc1EG044405, Thecc1EG028681, Thecc1EG040712, Thecc1EG020378, Thecc1EG023509, Thecc1EG019384, Thecc1EG046687, Thecc1EG027350,
Thecc1EG043287, Thecc1EG039636, Thecc1EG003025, Thecc1EG035623, Thecc1EG033316, Thecc1EG030438, Thecc1EG035487, Thecc1EG013244, Thecc1EG024867, Thecc1EG022618, Thecc1EG020263, Thecc1EG027065, Thecc1EG032944, Thecc1EG030425, Thecc1EG016022, Thecc1EG006534, Thecc1EG028393, Thecc1EG024019, Thecc1EG032319, Thecc1EG021737, Thecc1EG021252, Thecc1EG020805, Thecc1EG023738, Thecc1EG011849, Thecc1EG015423,
Thecc1EG007374, Thecc1EG038300, Thecc1EG019386, Thecc1EG010690, Thecc1EG002410, Thecc1EG026024, Thecc1EG007532, Thecc1EG014213, Thecc1EG028331, Thecc1EG016549, Thecc1EG016660, Thecc1EG015014, Thecc1EG033869, Thecc1EG043925, Thecc1EG005999, Thecc1EG006623, Thecc1EG000595, Thecc1EG022155, Thecc1EG012585, Thecc1EG001812, Thecc1EG020755, Thecc1EG001499, Thecc1EG011992, Thecc1EG001656
